# Lipid metabolism > lipid degradation > triacylglycerol lipase activities > diacyl-/triacylglycerol lipase activities

Organism: Zoysia japonica ssp. nagirizaki
Source: MapMan bin assignment (PLAZA 5.0)

Lipid metabolism > lipid degradation > triacylglycerol lipase activities > diacyl-/triacylglycerol lipase activities > lipase (Patatin/SDP) (1):
Zjn_sc00009.1.g11140.1.sm.mkhc

Lipid metabolism > lipid degradation > triacylglycerol lipase activities > diacyl-/triacylglycerol lipase activities > lipase (LIP) (3):
- Zjn_sc00032.1.g01620.1.sm.mk
- Zjn_sc00078.1.g01390.1.am.mk
- Zjn_sc00069.1.g00930.1.sm.mk

Lipid metabolism > lipid degradation > triacylglycerol lipase activities > diacyl-/triacylglycerol lipase activities > lipase (OBL) (5):
Zjn_sc00004.1.g00470.1.sm.mkhc Zjn_sc00007.1.g03720.1.am.mk Zjn_sc00016.1.g04140.1.sm.mkhc Zjn_sc00023.1.g05340.1.am.mk Zjn_sc00113.1.g00350.1.am.mk

Lipid metabolism > lipid degradation > triacylglycerol lipase activities > diacyl-/triacylglycerol lipase activities > lipase (ATGL) (1):
- Zjn_sc00094.1.g00780.1.sm.mkhc

Identifier: 5.7.1.2
Parent bin: Lipid metabolism > lipid degradation > triacylglycerol lipase activities
Child terms with annotated genes: Lipid metabolism > lipid degradation > triacylglycerol lipase activities > diacyl-/triacylglycerol lipase activities > lipase (Patatin/SDP) (1); Lipid metabolism > lipid degradation > triacylglycerol lipase activities > diacyl-/triacylglycerol lipase activities > lipase (LIP) (3); Lipid metabolism > lipid degradation > triacylglycerol lipase activities > diacyl-/triacylglycerol lipase activities > lipase (OBL) (5); Lipid metabolism > lipid degradation > triacylglycerol lipase activities > diacyl-/triacylglycerol lipase activities > lipase (ATGL) (1)
